L-proline degradation into L-glutamate in Caballeronia choica

Class: Amino-acid degradation. Proteins placed by automatic annotation (unreviewed entries).

Sub-pathway: L-glutamate from L-proline
Step 2 of 2: L-glutamate gamma-semialdehyde dehydrogenase (EC 1.2.1.88); proline dehydrogenase (EC 1.5.5.2). Genes: AWB68_04912 (A0A158K4K7)
  L-glutamate 5-semialdehyde + NAD(+) + H2O = L-glutamate + NADH + 2 H(+) [RHEA:30235]
  L-proline + a quinone = (S)-1-pyrroline-5-carboxylate + a quinol + H(+) [RHEA:23784]
